Glycolysis in Neisseria musculi

Class: Carbohydrate degradation. Proteins placed by automatic annotation (unreviewed entries).

Sub-pathway: D-glyceraldehyde 3-phosphate and glycerone phosphate from D-glucose
Step 2 of 4: glucose-6-phosphate isomerase (EC 5.3.1.9). Genes: pgi (H7A79_0564, A0A7H1M9U0), pgi (H7A79_2516, A0A7H1MEP0)
  alpha-D-glucose 6-phosphate = beta-D-fructose 6-phosphate [RHEA:11816]
Step 4 of 4: fructose-bisphosphate aldolase (EC 4.1.2.13). Genes: fba (H7A79_1851, A0A7H1M9K6)
  beta-D-fructose 1,6-bisphosphate = D-glyceraldehyde 3-phosphate + dihydroxyacetone phosphate [RHEA:14729]

Sub-pathway: D-glyceraldehyde 3-phosphate from glycerone phosphate
Step 1 of 1: triose-phosphate isomerase (EC 5.3.1.1). Genes: tpiA (H7A79_1760, A0A7H1MC21)
  D-glyceraldehyde 3-phosphate = dihydroxyacetone phosphate [RHEA:18585]

Sub-pathway: pyruvate from D-glyceraldehyde 3-phosphate
Step 2 of 5: phosphoglycerate kinase (EC 2.7.2.3). Genes: pgk (H7A79_2176, A0A7H1MEW2)
  (2R)-3-phosphoglycerate + ATP = (2R)-3-phospho-glyceroyl phosphate + ADP [RHEA:14801]
Step 3 of 5: phosphoglycerate mutase (2,3-diphosphoglycerate-dependent) (EC 5.4.2.11); phosphoglycerate mutase (2,3-diphosphoglycerate-independent) (EC 5.4.2.12). Genes: gpmA (H7A79_1853, A0A7H1M9P6)
  (2R)-2-phosphoglycerate = (2R)-3-phosphoglycerate [RHEA:15901]
Step 4 of 5: phosphopyruvate hydratase (EC 4.2.1.11). Genes: eno (H7A79_1521, A0A7H1MER6)
  (2R)-2-phosphoglycerate = phosphoenolpyruvate + H2O [RHEA:10164]
Step 5 of 5: pyruvate kinase (EC 2.7.1.40). Genes: pyk (H7A79_2018, A0A7H1M9B1)
  pyruvate + ATP = phosphoenolpyruvate + ADP + H(+) [RHEA:18157]
